A KEGG organism pathway
Organism: Galbibacter sp. BG1 (Prokaryotes > Bacteria > Bacteroidota > Galbibacter)
The steps and any description are KEGG's general ones. This genome's genes are matched to them by orthology.
Only part of this genome's gene assignments is listed here.

Reaction sequence 1 (genes listed for only part of it):
(1) L-Tryptophan => L-Formylkynurenine. L-Tryptophan + Oxygen <=> L-Formylkynurenine (R00678, EC 1.13.11.11). Catalysed by tryptophan 2,3-dioxygenase: HX109_07255.
(2) L-Formylkynurenine => L-Kynurenine. Reaction R01959.
(3) L-Kynurenine => 3-Hydroxy-L-kynurenine. L-Kynurenine + Oxygen + NADPH + H+ <=> 3-Hydroxy-L-kynurenine + NADP+ + H2O (R01960, EC 1.14.13.9). Catalysed by kynurenine 3-monooxygenase: HX109_09080.
(4) 3-Hydroxy-L-kynurenine => 3-Hydroxyanthranilate. 3-Hydroxy-L-kynurenine + H2O <=> 3-Hydroxyanthranilate + L-Alanine (R02668, EC 3.7.1.3). Catalysed by kynureninase: kynU (HX109_01065).
(5) 3-Hydroxyanthranilate => 2-Amino-3-carboxymuconate semialdehyde. 3-Hydroxyanthranilate + Oxygen <=> 2-Amino-3-carboxymuconate semialdehyde (R02665, EC 1.13.11.6). Catalysed by 3-hydroxyanthranilate 3,4-dioxygenase: HX109_06950.
(6) 2-Amino-3-carboxymuconate semialdehyde => 2-Aminomuconate semialdehyde. Reaction R04323.
(7) 2-Aminomuconate semialdehyde => 2-Aminomuconate. Reaction R03889.

Further reactions:
  3-Hydroxyanthranilate => Cinnavalininate. 2 3-Hydroxyanthranilate + 4 Oxygen <=> Cinnavalininate + 2 Superoxide + 2 Hydrogen peroxide + 2 H+ (R02670, EC 1.11.1.6). Catalysed by catalase: HX109_03125, HX109_15145.
  Indole-3-acetaldehyde => Indole-3-acetate. Indole-3-acetaldehyde + NAD+ + H2O <=> Indole-3-acetate + NADH + H+ (R02678, EC 1.2.1.3). Catalysed by aldehyde dehydrogenase (NAD+): HX109_03720, HX109_12425.
  (Indol-3-yl)acetamide => Indole-3-acetate. (Indol-3-yl)acetamide + H2O <=> Indole-3-acetate + Ammonia (R03096, EC 3.5.1.4). Catalysed by amidase: HX109_01670.
  L-Formylkynurenine => Formylanthranilate. L-Formylkynurenine + H2O <=> Formylanthranilate + L-Alanine (R03936, EC 3.7.1.3). Catalysed by kynureninase: kynU.
  L-Kynurenine => Anthranilate. L-Kynurenine + H2O <=> Anthranilate + L-Alanine (R00987, EC 3.7.1.3). Catalysed by kynureninase: kynU.
  2-Oxoadipate => Glutaryl-CoA. 2-Oxoadipate + CoA + NAD+ <=> Glutaryl-CoA + CO2 + NADH + H+ (R01933, EC 1.2.1.-). Catalysed by dihydrolipoyl dehydrogenase: lpdA (HX109_02375), lpdA (HX109_13320); 2-oxoglutarate dehydrogenase E2 component (dihydrolipoamide succinyltransferase): HX109_01715, odhB (HX109_04625).
  Glutaryl-CoA => Crotonoyl-CoA. Glutaryl-CoA + Electron-transferring flavoprotein <=> Crotonoyl-CoA + Reduced electron-transferring flavoprotein + CO2 (R02488, EC 1.3.8.6). Catalysed by glutaryl-CoA dehydrogenase: HX109_05475.
  Acetoacetyl-CoA => Acetyl-CoA. 2 Acetyl-CoA <=> CoA + Acetoacetyl-CoA (R00238, EC 2.3.1.9). Catalysed by acetyl-CoA C-acetyltransferase: HX109_10550.
  5-Hydroxyindoleacetaldehyde => 5-Hydroxyindoleacetate. 5-Hydroxyindoleacetaldehyde + NAD+ + H2O <=> 5-Hydroxyindoleacetate + H+ + NADH (R04903, EC 1.2.1.3). Catalysed by aldehyde dehydrogenase (NAD+): HX109_03720, HX109_12425.

The pathway described above: Tryptophan metabolism - Galbibacter sp. BG1
KEGG pathway gaa00380
Class: Metabolism > Amino acid metabolism
